Aminoacyl-tRNA biosynthesis - Mycoplasma mobile
KEGG pathway mmo00970
Organism: Mycoplasma mobile (Prokaryotes > Bacteria > Mycoplasmatota > Mesomycoplasma)
Derived from the reference map by orthology, which does not show that the pathway is active here.
Class: Genetic Information Processing > Translation

## Reactions
* L-Tyrosine => L-Tyrosyl-tRNA(Tyr). ATP + L-Tyrosine + tRNA(Tyr) <=> AMP + Diphosphate + L-Tyrosyl-tRNA(Tyr) (R02918, EC 6.1.1.1). Catalysed by tyrosyl-tRNA synthetase: tyrS (MMOB5470).
* L-Alanine => L-Alanyl-tRNA. ATP + L-Alanine + tRNA(Ala) <=> AMP + Diphosphate + L-Alanyl-tRNA (R03038, EC 6.1.1.7). Catalysed by alanyl-tRNA synthetase: alaS (MMOB4390).
* L-Arginine => L-Arginyl-tRNA(Arg). ATP + L-Arginine + tRNA(Arg) <=> AMP + Diphosphate + L-Arginyl-tRNA(Arg) (R03646, EC 6.1.1.19). Catalysed by arginyl-tRNA synthetase: argS (MMOB1240).
* L-Asparagine => L-Asparaginyl-tRNA(Asn). ATP + L-Asparagine + tRNA(Asn) <=> AMP + Diphosphate + L-Asparaginyl-tRNA(Asn) (R03648, EC 6.1.1.22). Catalysed by asparaginyl-tRNA synthetase: asnS (MMOB5070).
* L-Asparaginyl-tRNA(Asn) => L-Aspartyl-tRNA(Asn). L-Asparaginyl-tRNA(Asn) + L-Glutamate + Orthophosphate + ADP <=> L-Aspartyl-tRNA(Asn) + L-Glutamine + ATP + H2O (R04212, EC 6.3.5.6). Catalysed by aspartyl-tRNA(Asn)/glutamyl-tRNA(Gln) amidotransferase subunit A: gatA (MMOB3770); aspartyl-tRNA(Asn)/glutamyl-tRNA(Gln) amidotransferase subunit B: gatB (MMOB3760); aspartyl-tRNA(Asn)/glutamyl-tRNA(Gln) amidotransferase subunit C: gatC (MMOB3780).
* L-Cysteine => L-Cysteinyl-tRNA(Cys). ATP + L-Cysteine + tRNA(Cys) <=> AMP + Diphosphate + L-Cysteinyl-tRNA(Cys) (R03650, EC 6.1.1.16). Catalysed by cysteinyl-tRNA synthetase: cysS (MMOB1480).
* L-Glutamate => L-Glutamyl-tRNA(Gln). ATP + L-Glutamate + tRNA(Gln) <=> AMP + Diphosphate + L-Glutamyl-tRNA(Gln) (R03651, EC 6.1.1.24). Catalysed by nondiscriminating glutamyl-tRNA synthetase: gltX (MMOB0050).
* Glutaminyl-tRNA => L-Glutamyl-tRNA(Gln). Glutaminyl-tRNA + L-Glutamate + Orthophosphate + ADP <=> L-Glutamyl-tRNA(Gln) + L-Glutamine + ATP + H2O (R03905, EC 6.3.5.7). Catalysed by aspartyl-tRNA(Asn)/glutamyl-tRNA(Gln) amidotransferase subunit A: gatA; aspartyl-tRNA(Asn)/glutamyl-tRNA(Gln) amidotransferase subunit B: gatB; aspartyl-tRNA(Asn)/glutamyl-tRNA(Gln) amidotransferase subunit C: gatC.
* Glycine => Glycyl-tRNA(Gly). ATP + Glycine + tRNA(Gly) <=> AMP + Diphosphate + Glycyl-tRNA(Gly) (R03654, EC 6.1.1.14). Catalysed by glycyl-tRNA synthetase: glyS (MMOB2920).
* L-Histidine => L-Histidyl-tRNA(His). ATP + L-Histidine + tRNA(His) <=> AMP + Diphosphate + L-Histidyl-tRNA(His) (R03655, EC 6.1.1.21). Catalysed by histidyl-tRNA synthetase: hisS (MMOB2730).
* L-Isoleucine => L-Isoleucyl-tRNA(Ile). ATP + L-Isoleucine + tRNA(Ile) <=> AMP + Diphosphate + L-Isoleucyl-tRNA(Ile) (R03656, EC 6.1.1.5). Catalysed by isoleucyl-tRNA synthetase: ileS (MMOB4070).
* L-Leucine => L-Leucyl-tRNA. ATP + L-Leucine + tRNA(Leu) <=> AMP + Diphosphate + L-Leucyl-tRNA (R03657, EC 6.1.1.4). Catalysed by leucyl-tRNA synthetase: leuS (MMOB5390).
* L-Lysine => L-Lysyl-tRNA. ATP + L-Lysine + tRNA(Lys) <=> AMP + Diphosphate + L-Lysyl-tRNA (R03658, EC 6.1.1.6). Catalysed by lysyl-tRNA synthetase, class II: lysS (MMOB0440).
* L-Methionine => L-Methionyl-tRNA. ATP + L-Methionine + tRNA(Met) <=> AMP + Diphosphate + L-Methionyl-tRNA (R03659, EC 6.1.1.10). Catalysed by methionyl-tRNA synthetase: metS (MMOB3150).
* L-Methionyl-tRNA + 10-Formyltetrahydrofolate <=> Tetrahydrofolate + N-Formylmethionyl-tRNA (R03940, EC 2.1.2.9). Catalysed by methionyl-tRNA formyltransferase: fmt (MMOB4050).
* L-Phenylalanine => L-Phenylalanyl-tRNA(Phe). ATP + L-Phenylalanine + tRNA(Phe) <=> AMP + Diphosphate + L-Phenylalanyl-tRNA(Phe) (R03660, EC 6.1.1.20). Catalysed by phenylalanyl-tRNA synthetase alpha chain: pheS (MMOB3170); phenylalanyl-tRNA synthetase beta chain: pheT (MMOB5160).
* L-Proline => L-Prolyl-tRNA(Pro). ATP + L-Proline + tRNA(Pro) <=> AMP + Diphosphate + L-Prolyl-tRNA(Pro) (R03661, EC 6.1.1.15). Catalysed by prolyl-tRNA synthetase: proRS (MMOB1440).
* L-Serine => L-Seryl-tRNA(Ser). ATP + L-Serine + tRNA(Ser) <=> AMP + Diphosphate + L-Seryl-tRNA(Ser) (R03662, EC 6.1.1.11). Catalysed by seryl-tRNA synthetase: serS (MMOB0920).
* L-Threonine => L-Threonyl-tRNA(Thr). ATP + L-Threonine + tRNA(Thr) <=> AMP + Diphosphate + L-Threonyl-tRNA(Thr) (R03663, EC 6.1.1.3). Catalysed by threonyl-tRNA synthetase: thrS (MMOB5680).
* L-Tryptophan => L-Tryptophanyl-tRNA(Trp). ATP + L-Tryptophan + tRNA(Trp) <=> AMP + Diphosphate + L-Tryptophanyl-tRNA(Trp) (R03664, EC 6.1.1.2). Catalysed by tryptophanyl-tRNA synthetase: trpS (MMOB5010).
* L-Valine => L-Valyl-tRNA(Val). ATP + L-Valine + tRNA(Val) <=> AMP + Diphosphate + L-Valyl-tRNA(Val) (R03665, EC 6.1.1.9). Catalysed by valyl-tRNA synthetase: valS (MMOB1580).
* L-Aspartate => L-Aspartyl-tRNA(Asp). tRNA(Asp) + L-Aspartate + ATP <=> L-Aspartyl-tRNA(Asp) + Diphosphate + AMP (R05577, EC 6.1.1.12). Catalysed by aspartyl-tRNA synthetase: aspS (MMOB2740).
* L-Glutamate => L-Glutamyl-tRNA(Glu). tRNA(Glu) + L-Glutamate + ATP <=> L-Glutamyl-tRNA(Glu) + Diphosphate + AMP (R05578, EC 6.1.1.17, 6.1.1.24). Catalysed by glutamyl-tRNA synthetase: gltX.
* L-Serine => L-Seryl-tRNA(Sec). ATP + L-Serine + tRNA(Sec) <=> AMP + Diphosphate + L-Seryl-tRNA(Sec) (R08218, EC 6.1.1.11). Catalysed by seryl-tRNA synthetase: serS.

## Other genes on the map
* MMOB9210: tRNA-Ala [K14218]
* MMOB9020: tRNA-Arg [K14219]
* MMOB9040: tRNA-Arg [K14219]
* MMOB9240: tRNA-Asn [K14220]
* MMOB9160: tRNA-Asp [K14221]
* MMOB9050: tRNA-Cys [K14222]
* MMOB9060: tRNA-Gln [K14223]
* MMOB9250: tRNA-Glu [K14224]
* MMOB9080: tRNA-Gly [K14225]
* MMOB9030: tRNA-His [K14226]
* MMOB9110: tRNA-Ile [K14227]
* MMOB9190: tRNA-Ile [K14227]
* MMOB9120: tRNA-Leu [K14228]
* MMOB9130: tRNA-Leu [K14228]
* MMOB9280: tRNA-Leu [K14228]
* MMOB9140: tRNA-Lys [K14229]
* MMOB9200: tRNA-Met [K14230]
* MMOB9170: tRNA-Met [K14230]
* MMOB9150: tRNA-Phe [K14231]
* MMOB9220: tRNA-Pro [K14232]
* MMOB9180: tRNA-Ser [K14233]
* MMOB9230: tRNA-Ser [K14233]
* MMOB9290: tRNA-Thr [K14234]
* MMOB9270: tRNA-Thr [K14234]
* MMOB9330: tRNA-Trp [K14235]
* MMOB9070: tRNA-Tyr [K14236]
* MMOB9260: tRNA-Val [K14237]
* MMOB9100: tRNA-Trp [K14238]
